MapMan bin: Cytoskeleton organisation > microtubular network > Kinesin microtubule-based motor protein activities > motor protein (Kinesin-5)
Species: Digitaria exilis
Database: MapMan bin assignment (PLAZA 5.0)
Identifier: 20.1.3.4
Parent bin: Cytoskeleton organisation > microtubular network > Kinesin microtubule-based motor protein activities

Genes assigned to this bin (7):
Dexi3A01G0009530 Dexi3B01G0009630 Dexi6A01G0021280 Dexi6B01G0020250 Dexi9A01G0026220 Dexi9B01G0025090 DexiUA01G0015750
